Organism: Amycolatopsis rhizosphaerae. Proteins placed by automatic annotation (unreviewed entries).

Member: N-acetylmuramic acid 6-phosphate etherase (EC 4.2.1.126). Genes: murQ (FNH05_29170, A0A558B1Q6)
  N-acetyl-D-muramate 6-phosphate + H2O = N-acetyl-D-glucosamine 6-phosphate + (R)-lactate [RHEA:26410]

Pathway: N-acetylmuramate degradation (amino-sugar metabolism) in Amycolatopsis rhizosphaerae.
